starch and sucrose metabolic pathway
Rattus rattus, Rat Genome Database Pathway Ontology annotations

Those metabolic reactions involved in the synthesis, utilization and/or degradation of starch and sucrose, as depicted in the KEGG diagram. Starch is a polysaccharide produced by all green plants and is an important carbohydrate in the human diet. Sucrose, or the table sugar is a disaccharide of glucose and fructose that is produced by plants and cyanobacteria.

Identifier: PW:0000151
Parent terms: is a carbohydrate metabolic pathway
Evidence codes: ISO sequence orthology

Genes annotated directly: ISO from SMPDB (14):
Agl, Ugdh, Gck, Gys2, Si, Gbe1, Pgm2l1, Mgam, Pygl, Gusb, Pgm1, Ugp2, Gpi, Hk2
